Pyruvate metabolism in Streptococcus shenyangsis
Subsystem of 2589786.3 (emmamglass/ProbioticsAndWomensHealth), a genome-scale metabolic model of Streptococcus shenyangsis. It holds 8 reactions and 15 genes.
The model file names no subsystems; reactions are grouped by the subsystem or pathway that their identifiers have in BiGG, VMH, KEGG or MetaCyc, so a group may be only a fragment of its pathway.
The model names genes by KEGG entries, such as clac:EG342_01190. These are probably homologs, not this organism's own genes.

1. Glyoxalase Ii, EC 3.1.2.6
   (R)-S-Lactoylglutathione + H2O <=> GSH + D-Lactate + H+  (cytosol)
   Genes: clac:EG342_01190 or phx:KGNDJEFE_00345 or lao:AOX59_05330 or spn:SP_1646 or ccb:Clocel_2069 or spib:G8759_14415

2. (R)-S-Lactoylglutathione methylglyoxal-lyase (isomerizing), EC 4.4.1.5
   (R)-S-Lactoylglutathione <=> 2-Oxopropanal + GSH  (cytosol)
   Genes: pcv:BCS7_06330 or smb:smi_0962 or bbe:BBR47_42870

3. ATP:pyruvate, water phosphotransferase, EC 2.7.9.2
   H2O + ATP + Pyruvate => Phosphate + AMP + Phosphoenolpyruvate + 3 H+  (cytosol)
   Genes: htu:Htur_4402

4. NTP:pyruvate O2-phosphotransferase, EC 2.7.1.40
   NTP + Pyruvate <=> NDP + Phosphoenolpyruvate + H+  (cytosol)
   Genes: sgw:D7D53_03505

5. Phosphoenolpyruvate Carboxylase, EC 4.1.1.31
   H2O + CO2 + Phosphoenolpyruvate <=> Phosphate + Oxaloacetate + H+  (cytosol)
   Genes: sgw:D7D53_03420

6. Pyruvate:oxygen 2-oxidoreductase (phosphorylating), EC 1.2.3.3
   O2 + Phosphate + Pyruvate + H+ => Acetylphosphate + CO2 + H2O2  (cytosol)
   Genes: sgo:SGO_0292

7. Acylphosphatase, EC 3.6.1.7
   Acetylphosphate + H2O => Phosphate + Acetate + H+  (cytosol)
   Genes: spn:SP_1974

8. Pyruvate Formate Lyase, EC 2.3.1.54
   CoA + Pyruvate <=> Acetyl-CoA + Formate  (cytosol)
   Genes: std:SPPN_02830

Genes: clac:EG342_01190, phx:KGNDJEFE_00345, lao:AOX59_05330, spn:SP_1646, ccb:Clocel_2069, spib:G8759_14415, pcv:BCS7_06330, smb:smi_0962, bbe:BBR47_42870, spn:SP_1974, htu:Htur_4402, sgw:D7D53_03505, sgo:SGO_0292, sgw:D7D53_03420, std:SPPN_02830